Organism: Thermanaerosceptrum fracticalcis. Proteins placed by automatic annotation (unreviewed entries).

Sub-pathway: XMP from IMP
Step 1 of 1: IMP dehydrogenase (EC 1.1.1.205). Genes: guaB (BR63_04655, A0A7G6E895)
  IMP + NAD(+) + H2O = XMP + NADH + H(+) [RHEA:11708]

Pathway: XMP biosynthesis via de novo pathway (purine metabolism) in Thermanaerosceptrum fracticalcis.
